ADP-L-glycero-beta-D-manno-heptose biosynthesis in Aquella oligotrophica

Class: Nucleotide-sugar biosynthesis. Proteins placed by automatic annotation (unreviewed entries).

Sub-pathway: ADP-L-glycero-beta-D-manno-heptose from D-glycero-beta-D-manno-heptose 7-phosphate
Step 4 of 4: ADP-glyceromanno-heptose 6-epimerase (EC 5.1.3.20). Genes: rfaD (CUN60_12305, A0A2I7N9D7)
  ADP-D-glycero-beta-D-manno-heptose = ADP-L-glycero-beta-D-manno-heptose [RHEA:17577]
